One subsystem of iTO977_v1.00_raven (YeastsModels), a genome-scale metabolic model of Saccharomyces cerevisiae S288C: 10 reactions.

- ADP + sulfate <=> 5'-adenylyl sulfate + phosphate in the cytoplasm. ADP-sulfurylase (EC 2.7.7.5), no gene assigned.
- 5'-adenylyl sulfate + ATP => 3'-phospho-5'-adenylyl sulfate + ADP in the cytoplasm. Adenylyl-sulfate kinase (EC 2.7.1.25), no gene assigned.
- 3'-phospho-5'-adenylyl sulfate + thioredoxin dithiol => adenosine 3',5'-bisphosphate + sulfite + thioredoxin disulfide in the cytoplasm. Phosphoadenosine phosphosulfate reductase (EC 1.8.4.8), no gene assigned.
- adenosine 3',5'-bisphosphate => AMP + phosphate in the cytoplasm. 3'(2'),5'-bisphosphate nucleotidase (EC 3.1.3.7), no gene assigned.
- 3 NADPH + sulfite <=> H2S + 3 NADP(+) in the cytoplasm. Sulfite reductase [NADPH] subunit beta (EC 1.8.1.2), no gene assigned.
- H2S + O-acetyl-L-serine => L-cysteine + acetate in the cytoplasm. Putative cysteine synthase (EC 2.5.1.47), no gene assigned.
- L-homoserine + acetyl-CoA <=> O-acetyl-L-homoserine + CoA in the cytoplasm. Homoserine O-acetyltransferase (EC 2.3.1.31), no gene assigned.
- ATP + sulfate => 5'-adenylyl sulfate + diphosphate in the cytoplasm. Sulfate adenylyltransferase (EC 2.7.7.4), no gene assigned.
- L-serine + acetyl-CoA => O-acetyl-L-serine + CoA in the cytoplasm. Serine transacetylase (EC 2.3.1.30), no gene assigned.
- ATP [mitochondrion] + L-cysteine [mitochondrion] + tRNA(Cys) [mitochondrion] => AMP [cytoplasm] + L-cysteinyl-tRNA(Cys) [mitochondrion] + diphosphate [mitochondrion]. Putative cysteine synthase (EC 2.5.1.47), no gene assigned.

Subsystem: Cysteine metabolism